Benzoate degradation - Syntrophobotulus glycolicus
KEGG pathway sgy00362
Organism: Syntrophobotulus glycolicus (Prokaryotes > Bacteria > Clostridia > Syntrophobotulus)
Projected from a reference pathway through KEGG orthologs, so not all of it need apply to this organism.
Class: Metabolism > Xenobiotics biodegradation and metabolism

[Reactions]
  2-Oxo-2,3-dihydrofuran-5-acetate => 3-Oxoadipate. 2-Oxo-2,3-dihydrofuran-5-acetate + H2O <=> 3-Oxoadipate (R02991, EC 3.1.1.24). Catalysed by 3-oxoadipate enol-lactonase: Sgly_1802.
  2-Hydroxymuconate <=> gamma-Oxalocrotonate (R03966, EC 5.3.2.6). Catalysed by 4-oxalocrotonate tautomerase: Sgly_1668.
